Clusters of the STRING functional association network
Organism: Triticum urartu

Protein of unknown function (DUF674), and Response to photooxidative stress: TRIUR3_01078, TRIUR3_05414, TRIUR3_07227, TRIUR3_21811, TRIUR3_10269, TRIUR3_12604, TRIUR3_17149, TRIUR3_22243, TRIUR3_19294, TRIUR3_22729, TRIUR3_10673, TRIUR3_34268, TRIUR3_29776, TRIUR3_31580, T1LAZ3_TRIUA, T1LIE2_TRIUA, T1LKX7_TRIUA, T1LMU7_TRIUA, T1LS43_TRIUA, T1LTN4_TRIUA, T1LVM3_TRIUA, T1MCK1_TRIUA, T1MEZ9_TRIUA, T1MH57_TRIUA, T1N6Q6_TRIUA, T1NE50_TRIUA, T1NP71_TRIUA
Mixed, incl. Metallothionein, and Cadmium ion binding: TRIUR3_01078, TRIUR3_07227, TRIUR3_21811, TRIUR3_10269, TRIUR3_12604, TRIUR3_19294, TRIUR3_29776, T1LAZ3_TRIUA, T1LKX7_TRIUA, T1LTN4_TRIUA, T1MCK1_TRIUA, T1MEZ9_TRIUA, T1MH57_TRIUA
Mixed, incl. Metallothionein, and Protein of unknown function (DUF674): TRIUR3_21811, TRIUR3_12604, TRIUR3_19294, T1LAZ3_TRIUA, T1LKX7_TRIUA, T1MH57_TRIUA
Mixed, incl. Protein of unknown function DUF674, and Senescence domain: TRIUR3_05414, TRIUR3_17149, TRIUR3_22729, TRIUR3_10673, TRIUR3_34268, TRIUR3_31580, T1LIE2_TRIUA, T1LMU7_TRIUA, T1LS43_TRIUA, T1N6Q6_TRIUA, T1NE50_TRIUA, T1NP71_TRIUA
Mixed, incl. Senescence domain, and Phloem protein 2-like: TRIUR3_05414, TRIUR3_10673, T1LIE2_TRIUA, T1N6Q6_TRIUA, T1NE50_TRIUA, T1NP71_TRIUA
Protein of unknown function (DUF674), and Response to photooxidative stress: TRIUR3_25398, TRIUR3_19935, TRIUR3_14308, T1LUR1_TRIUA, T1MG20_TRIUA, T1ML18_TRIUA
Mixed, incl. C2H2-type zinc-finger protein AZF1/2/3-like, and Armadillo/beta-catenin-like repeat: TRIUR3_05330, TRIUR3_27156, TRIUR3_05756, TRIUR3_12697, TRIUR3_27089
Mixed, incl. Protein of unknown function (DUF674), and Domain of unknown function DUF630: TRIUR3_19434, TRIUR3_12906, TRIUR3_04530, TRIUR3_04871, TRIUR3_16911, TRIUR3_03844, TRIUR3_04601, TRIUR3_14023, T1LX27_TRIUA, T1M0Y6_TRIUA, T1M3Q6_TRIUA, T1M4W9_TRIUA, T1M4X0_TRIUA, T1MMB0_TRIUA, T1MY14_TRIUA, T1MY15_TRIUA, T1NW80_TRIUA
Mixed, incl. Protein of unknown function (DUF674), and Domain of unknown function DUF630: TRIUR3_19434, TRIUR3_12906, TRIUR3_04871, TRIUR3_16911, TRIUR3_04601, TRIUR3_14023, T1M0Y6_TRIUA, T1M3Q6_TRIUA, T1M4W9_TRIUA, T1MY15_TRIUA
Heat shock protein 21-like, and Protein of unknown function (DUF674): TRIUR3_16911, TRIUR3_04601, TRIUR3_14023, T1M4W9_TRIUA, T1MY15_TRIUA
Mixed, incl. Wound-induced protein, and Defensin, plant: TRIUR3_32024, TRIUR3_01804, TRIUR3_07029, TRIUR3_00176, TRIUR3_11480, TRIUR3_15560, TRIUR3_08650, TRIUR3_00171, TRIUR3_32852, TRIUR3_12197, TRIUR3_06777, TRIUR3_00757, TRIUR3_33509, TRIUR3_20201, TRIUR3_30249, TRIUR3_14764, TRIUR3_00782, TRIUR3_23414, TRIUR3_26325, TRIUR3_20847, TRIUR3_11777, TRIUR3_11776, TRIUR3_00039, TRIUR3_01651, TRIUR3_05728, TRIUR3_29958, TRIUR3_15796, TRIUR3_12701, TRIUR3_00177, TRIUR3_28328, TRIUR3_26338, TRIUR3_18044, TRIUR3_13979, TRIUR3_06858, TRIUR3_01269, TRIUR3_15795, TRIUR3_16340, TRIUR3_09452, TRIUR3_03314, TRIUR3_27279, TRIUR3_28445, TRIUR3_11328, TRIUR3_22977, TRIUR3_33243, TRIUR3_02363, TRIUR3_12504, TRIUR3_31524, T1L709_TRIUA, T1LLN8_TRIUA, T1LTN5_TRIUA, T1LVE3_TRIUA, T1MCT2_TRIUA, T1MUW7_TRIUA, T1MVP8_TRIUA, T1NHH7_TRIUA, T1NSG0_TRIUA
Mixed, incl. Wound-induced protein, and Knottins: TRIUR3_32024, TRIUR3_01804, TRIUR3_07029, TRIUR3_00176, TRIUR3_15560, TRIUR3_08650, TRIUR3_00171, TRIUR3_32852, TRIUR3_12197, TRIUR3_06777, TRIUR3_00757, TRIUR3_33509, TRIUR3_20201, TRIUR3_14764, TRIUR3_00782, TRIUR3_23414, TRIUR3_26325, TRIUR3_20847, TRIUR3_11777, TRIUR3_11776, TRIUR3_00039, TRIUR3_01651, TRIUR3_05728, TRIUR3_29958, TRIUR3_15796, TRIUR3_00177, TRIUR3_28328, TRIUR3_26338, TRIUR3_18044, TRIUR3_13979, TRIUR3_06858, TRIUR3_01269, TRIUR3_15795, TRIUR3_16340, TRIUR3_09452, TRIUR3_03314, TRIUR3_27279, TRIUR3_28445, TRIUR3_11328, TRIUR3_33243, TRIUR3_02363, TRIUR3_31524, T1L709_TRIUA, T1LLN8_TRIUA, T1LTN5_TRIUA, T1LVE3_TRIUA, T1MCT2_TRIUA, T1MUW7_TRIUA, T1MVP8_TRIUA, T1NHH7_TRIUA, T1NSG0_TRIUA
Mixed, incl. Wound-induced protein, and Defensin, plant: TRIUR3_32024, TRIUR3_01804, TRIUR3_07029, TRIUR3_00176, TRIUR3_15560, TRIUR3_08650, TRIUR3_00171, TRIUR3_12197, TRIUR3_06777, TRIUR3_00757, TRIUR3_33509, TRIUR3_20201, TRIUR3_14764, TRIUR3_00782, TRIUR3_23414, TRIUR3_26325, TRIUR3_11777, TRIUR3_11776, TRIUR3_00039, TRIUR3_01651, TRIUR3_05728, TRIUR3_29958, TRIUR3_15796, TRIUR3_00177, TRIUR3_28328, TRIUR3_13979, TRIUR3_06858, TRIUR3_01269, TRIUR3_15795, TRIUR3_16340, TRIUR3_03314, TRIUR3_27279, TRIUR3_28445, TRIUR3_11328, TRIUR3_33243, TRIUR3_02363, TRIUR3_31524, T1L709_TRIUA, T1LTN5_TRIUA, T1MCT2_TRIUA, T1MUW7_TRIUA, T1MVP8_TRIUA, T1NHH7_TRIUA, T1NSG0_TRIUA
Mixed, incl. Wound-induced protein, and Phloem protein 2: TRIUR3_32024, TRIUR3_01804, TRIUR3_07029, TRIUR3_00176, TRIUR3_15560, TRIUR3_00171, TRIUR3_06777, TRIUR3_00757, TRIUR3_14764, TRIUR3_00782, TRIUR3_23414, TRIUR3_26325, TRIUR3_11777, TRIUR3_11776, TRIUR3_00039, TRIUR3_01651, TRIUR3_05728, TRIUR3_29958, TRIUR3_28328, TRIUR3_13979, TRIUR3_06858, TRIUR3_01269, TRIUR3_15795, TRIUR3_16340, TRIUR3_03314, TRIUR3_27279, TRIUR3_28445, TRIUR3_11328, TRIUR3_33243, TRIUR3_02363, TRIUR3_31524, T1LTN5_TRIUA, T1MCT2_TRIUA, T1MUW7_TRIUA, T1MVP8_TRIUA, T1NHH7_TRIUA, T1NSG0_TRIUA
Mixed, incl. Wound-induced protein, and Methyl indole-3-acetate esterase activity: TRIUR3_32024, TRIUR3_01804, TRIUR3_07029, TRIUR3_00176, TRIUR3_15560, TRIUR3_06777, TRIUR3_00757, TRIUR3_14764, TRIUR3_00782, TRIUR3_23414, TRIUR3_26325, TRIUR3_11777, TRIUR3_11776, TRIUR3_00039, TRIUR3_01651, TRIUR3_29958, TRIUR3_28328, TRIUR3_13979, TRIUR3_06858, TRIUR3_01269, TRIUR3_15795, TRIUR3_16340, TRIUR3_27279, TRIUR3_28445, TRIUR3_33243, TRIUR3_02363, TRIUR3_31524, T1MCT2_TRIUA, T1MUW7_TRIUA, T1MVP8_TRIUA, T1NHH7_TRIUA
Mixed, incl. Protein of unknown function wound-induced, and Phloem protein 2-like: TRIUR3_32024, TRIUR3_01804, TRIUR3_07029, TRIUR3_00176, TRIUR3_00757, TRIUR3_11777, TRIUR3_11776, TRIUR3_00039, TRIUR3_01651, TRIUR3_29958, TRIUR3_28328, TRIUR3_13979, TRIUR3_06858, TRIUR3_01269, TRIUR3_15795, TRIUR3_16340, TRIUR3_27279, TRIUR3_33243, TRIUR3_02363, T1MUW7_TRIUA
Mixed, incl. Protein of unknown function wound-induced, and NFD6/NOXY2-like: TRIUR3_32024, TRIUR3_07029, TRIUR3_00176, TRIUR3_00757, TRIUR3_11776, TRIUR3_01651, TRIUR3_29958, TRIUR3_28328, TRIUR3_13979, TRIUR3_01269, TRIUR3_16340, TRIUR3_27279, TRIUR3_33243, TRIUR3_02363
Mixed, incl. High mobility group protein HMGA, and Phloem protein 2-like: TRIUR3_32024, TRIUR3_01651, TRIUR3_28328, TRIUR3_13979, TRIUR3_01269, TRIUR3_16340, TRIUR3_33243, TRIUR3_02363
Mostly uncharacterized, incl. MCAfunc domain, and Receptor-like cytosolic serine/threonine-protein kinase RBK1/2/STUNTED: TRIUR3_16074, TRIUR3_24441, TRIUR3_06055, TRIUR3_20391, TRIUR3_17505, TRIUR3_28116, TRIUR3_12380, T1LDP9_TRIUA, T1LTR1_TRIUA, T1LX58_TRIUA, T1LZU8_TRIUA, T1M0L6_TRIUA
Mixed, incl. Wound-induced protein, and Ninja family: TRIUR3_15560, TRIUR3_06777, TRIUR3_14764, TRIUR3_00782, TRIUR3_23414, TRIUR3_26325, TRIUR3_28445, TRIUR3_31524, T1MCT2_TRIUA, T1MVP8_TRIUA, T1NHH7_TRIUA
Mixed, incl. Wound-induced protein, and Karyogamy: TRIUR3_15560, TRIUR3_00782, T1MCT2_TRIUA, T1MVP8_TRIUA, T1NHH7_TRIUA
Mixed, incl. MCAfunc domain, and Receptor-like cytosolic serine/threonine-protein kinase RBK1/2/STUNTED: TRIUR3_16074, TRIUR3_24441, TRIUR3_28116, T1LTR1_TRIUA, T1M0L6_TRIUA
Mixed, incl. Lytic transglycolase, and Protein of unknown function wound-induced: TRIUR3_00171, TRIUR3_05728, TRIUR3_03314, TRIUR3_11328, T1LTN5_TRIUA, T1NSG0_TRIUA
Mixed, incl. miRNA metabolic process, and Sialate O-acetylesterase domain: TRIUR3_32852, TRIUR3_20847, TRIUR3_26338, TRIUR3_18044, TRIUR3_09452, T1LLN8_TRIUA, T1LVE3_TRIUA
Defensin, plant, and Protein deubiquitination: TRIUR3_07702, TRIUR3_29844, TRIUR3_27234, TRIUR3_07704, T1N355_TRIUA
Mixed, incl. Diacylglycerol cholinephosphotransferase activity, and Lipid droplet formation: TRIUR3_00743, TRIUR3_27920, TRIUR3_31680, TRIUR3_22483, TRIUR3_19673, T1MLD4_TRIUA
Mixed, incl. BKI1/Probable membrane-associated kinase regulator 1/3/4, and Respiratory burst: TRIUR3_04411, TRIUR3_18676, TRIUR3_23500, TRIUR3_10525, T1NUQ2_TRIUA
Mixed, incl. Phloem protein 2-like, and F-box protein FBS1-like: TRIUR3_23406, TRIUR3_19050, TRIUR3_05415, TRIUR3_27179, TRIUR3_16129, TRIUR3_22507, TRIUR3_27000, TRIUR3_05413, TRIUR3_35227, TRIUR3_19410, TRIUR3_17375, TRIUR3_26905, TRIUR3_25715, TRIUR3_24092, TRIUR3_25866, TRIUR3_10744, TRIUR3_23468, TRIUR3_09016, TRIUR3_10151, TRIUR3_32195, TRIUR3_15556, TRIUR3_32141, TRIUR3_20788, TRIUR3_26789, TRIUR3_05245, TRIUR3_06750, TRIUR3_00879, T1LIL6_TRIUA, T1ML87_TRIUA, T1MQF3_TRIUA, T1NBD5_TRIUA
Mixed, incl. F-box protein FBS1-like, and Oberon, coiled-coil region: TRIUR3_23406, TRIUR3_05415, TRIUR3_16129, TRIUR3_22507, TRIUR3_27000, TRIUR3_05413, TRIUR3_19410, TRIUR3_26905, TRIUR3_25715, TRIUR3_09016, TRIUR3_10151, TRIUR3_15556, TRIUR3_20788, TRIUR3_26789, TRIUR3_05245, T1LIL6_TRIUA, T1ML87_TRIUA, T1NBD5_TRIUA
Mixed, incl. Oberon, coiled-coil region, and APO domain: TRIUR3_23406, TRIUR3_05415, TRIUR3_16129, TRIUR3_05413, TRIUR3_25715, TRIUR3_15556, TRIUR3_26789, T1LIL6_TRIUA
Mixed, incl. PB1 domain, and PPM-type phosphatase, divalent cation binding: TRIUR3_20391, TRIUR3_17505, TRIUR3_12380, T1LDP9_TRIUA, T1LZU8_TRIUA
Mixed, incl. Late embryogenesis abundant protein, SMP subgroup, and Sialate O-acetylesterase domain: TRIUR3_22507, TRIUR3_19410, TRIUR3_26905, TRIUR3_20788, T1NBD5_TRIUA
Mixed, incl. Zeta toxin, and Tetraspani, plant: TRIUR3_19050, TRIUR3_27179, TRIUR3_35227, TRIUR3_24092, TRIUR3_32141, TRIUR3_00879, T1MQF3_TRIUA
Mostly uncharacterized, incl. Nucleolus organization, and NFD6/NOXY2-like: TRIUR3_25880, TRIUR3_16825, TRIUR3_07954, TRIUR3_20216, TRIUR3_21713, TRIUR3_35228, TRIUR3_17461, TRIUR3_23347, TRIUR3_18918, TRIUR3_02878, TRIUR3_19686, TRIUR3_24675, T1LQL6_TRIUA, T1M0L8_TRIUA, T1M895_TRIUA
Mixed, incl. Complex 1 LYR protein domain, and Nodulin-like: TRIUR3_07954, TRIUR3_20216, TRIUR3_21713, TRIUR3_17461, TRIUR3_02878, TRIUR3_24675, T1LQL6_TRIUA
Mixed, incl. ENT domain, and Protein BPS1, chloroplastic: TRIUR3_00056, TRIUR3_08002, TRIUR3_00222, TRIUR3_17241, TRIUR3_06597
Mixed, incl. Protein of unknown function DUF952, and Meiosis-specific protein ASY3-like, coiled-coil: TRIUR3_24681, TRIUR3_21956, TRIUR3_34336, TRIUR3_12465, T1MKU3_TRIUA
Mixed, incl. DNA glycosylase, plant, and EGF domain, unclasssified subfamily: TRIUR3_30194, TRIUR3_28946, TRIUR3_05837, TRIUR3_35113, TRIUR3_04295, TRIUR3_08865, TRIUR3_11374, TRIUR3_10918, TRIUR3_22186, TRIUR3_29041, TRIUR3_07611, TRIUR3_01116, TRIUR3_10919, T1L7R1_TRIUA, T1N157_TRIUA, T1NF91_TRIUA, T1NQJ0_TRIUA, T1NT27_TRIUA
Mixed, incl. EGF domain, unclasssified subfamily, and EGF-type aspartate/asparagine hydroxylation site: TRIUR3_05837, TRIUR3_04295, TRIUR3_08865, TRIUR3_11374, TRIUR3_10918, TRIUR3_10919, T1L7R1_TRIUA
RRM in Demeter, and Helix-hairpin-helix DNA-binding motif class 1: TRIUR3_28946, TRIUR3_35113, TRIUR3_29041, TRIUR3_01116, T1NF91_TRIUA
